Pathway: mitochondria fission pathway
Species: Chinchilla lanigera
Database: Rat Genome Database Pathway Ontology annotations
Description: The events leading to fission of mitochondria. Fission allows mitochondria to divide and grow and also to isolate and remove defective organelles.
Identifier: PW:0001998
Parent terms: part of mitochondria dynamics pathway
Evidence codes: ISO sequence orthology

Genes annotated directly (8):
- Dnm1l (dynamin 1L): ISO PMID:21683788
- Fis1 (fission, mitochondrial 1): ISO PMID:21683788
- Gdap1 (ganglioside induced differentiation associated protein 1): ISO PMID:21683788
- Mff (mitochondrial fission factor): ISO PMID:21683788
- Mief1 (mitochondrial elongation factor 1): ISO PMID:21683788
- Mief2 (mitochondrial elongation factor 2): ISO PMID:21683788
- Mtfp1 (mitochondrial fission process 1): ISO PMID:21683788
- Sh3glb1 (SH3 domain containing GRB2 like, endophilin B1): ISO PMID:21683788
